# Other glycan degradation - Turicibacter sp. H121
KEGG pathway tur00511
Organism: Turicibacter sp. H121 (Prokaryotes > Bacteria > other Bacillota > Turicibacter)
Derived from the reference map by orthology, which does not show that the pathway is active here.
Class: Metabolism > Glycan biosynthesis and metabolism

## Genes
* AT726_03255: hypothetical protein [K01190; EC 3.2.1.23]
* AT726_08985: beta-galactosidase [K01190; EC 3.2.1.23]
